A KEGG organism pathway
Organism: Natrinema halophilum (Prokaryotes > Archaea > Methanobacteriota > Natrinema)
Derived from the reference map by orthology, which does not show that the pathway is active here.

Reaction sequence 1:
(1) Oxaloacetate => Phosphoenolpyruvate. ATP + Oxaloacetate <=> ADP + Phosphoenolpyruvate + CO2 (R00341, EC 4.1.1.49). Catalysed by phosphoenolpyruvate carboxykinase (ATP): HYG82_19245.
(2) Phosphoenolpyruvate <=> 2-Phospho-D-glycerate. 2-Phospho-D-glycerate <=> Phosphoenolpyruvate + H2O (R00658, EC 4.2.1.11). Catalysed by enolase 1/2/3: eno (HYG82_04895).
(3) 2-Phospho-D-glycerate <=> 3-Phospho-D-glycerate (R01518, EC 5.4.2.12). Catalysed by 2,3-bisphosphoglycerate-independent phosphoglycerate mutase: gpmI (HYG82_16875).
(4) 3-Phospho-D-glycerate <=> 3-Phospho-D-glyceroyl phosphate. ATP + 3-Phospho-D-glycerate <=> ADP + 3-Phospho-D-glyceroyl phosphate (R01512, EC 2.7.2.3). Catalysed by phosphoglycerate kinase: pgk (HYG82_17380), HYG82_22435.
(5) 3-Phospho-D-glyceroyl phosphate <=> D-Glyceraldehyde 3-phosphate. D-Glyceraldehyde 3-phosphate + Orthophosphate + NAD+ <=> 3-Phospho-D-glyceroyl phosphate + NADH + H+ (R01061, EC 1.2.1.12, 1.2.1.59). Catalysed by glyceraldehyde 3-phosphate dehydrogenase (phosphorylating): gap (HYG82_22430); glyceraldehyde-3-phosphate dehydrogenase (NAD(P)+) (phosphorylating): HYG82_15175. Alternatively: D-Glyceraldehyde 3-phosphate + Orthophosphate + NADP+ <=> 3-Phospho-D-glyceroyl phosphate + NADPH + H+ (R01063, EC 1.2.1.59). Catalysed by glyceraldehyde-3-phosphate dehydrogenase (NAD(P)+) (phosphorylating): HYG82_15175.
(6) D-Glyceraldehyde 3-phosphate <=> Glycerone phosphate (R01015, EC 5.3.1.1). Catalysed by triosephosphate isomerase (TIM): tpiA (HYG82_02605).
(7) Glycerone phosphate + D-Glyceraldehyde 3-phosphate <=> D-Fructose 1,6-bisphosphate. D-Fructose 1,6-bisphosphate <=> Glycerone phosphate + D-Glyceraldehyde 3-phosphate (R01068, EC 4.1.2.13). Catalysed by fructose-bisphosphate aldolase, class I: HYG82_00770; fructose-bisphosphate aldolase / 2-amino-3,7-dideoxy-D-threo-hept-6-ulosonate synthase: HYG82_17225.
(8) D-Fructose 1,6-bisphosphate => D-Fructose 6-phosphate. D-Fructose 1,6-bisphosphate + H2O <=> D-Fructose 6-phosphate + Orthophosphate (R00762, EC 3.1.3.11). Catalysed by fructose-1,6-bisphosphatase I: HYG82_00765.

Reaction sequence 2:
(1) Pyruvate + Thiamin diphosphate => 2-(alpha-Hydroxyethyl)thiamine diphosphate. Pyruvate + Thiamin diphosphate <=> 2-(alpha-Hydroxyethyl)thiamine diphosphate + CO2 (R00014, EC 1.2.4.1). Catalysed by pyruvate dehydrogenase E1 component subunit alpha: pdhA (HYG82_11515), pdhA (HYG82_12300); pyruvate dehydrogenase E1 component subunit beta: HYG82_12295.
(2) 2-(alpha-Hydroxyethyl)thiamine diphosphate + Enzyme N6-(lipoyl)lysine <=> [Dihydrolipoyllysine-residue acetyltransferase] S-acetyldihydrolipoyllysine + Thiamin diphosphate (R03270, EC 1.2.4.1). Catalysed by pyruvate dehydrogenase E1 component subunit alpha: pdhA; pyruvate dehydrogenase E1 component subunit beta: HYG82_12295.
(3) [Dihydrolipoyllysine-residue acetyltransferase] S-acetyldihydrolipoyllysine <=> Acetyl-CoA + Enzyme N6-(dihydrolipoyl)lysine. Acetyl-CoA + Enzyme N6-(dihydrolipoyl)lysine <=> CoA + [Dihydrolipoyllysine-residue acetyltransferase] S-acetyldihydrolipoyllysine (R02569, EC 2.3.1.12). Catalysed by pyruvate dehydrogenase E2 component (dihydrolipoyllysine-residue acetyltransferase): HYG82_12290.
Alternative to steps 1-3: Pyruvate => Acetyl-CoA. Pyruvate + CoA + NAD+ <=> Acetyl-CoA + CO2 + NADH + H+ (R00209, EC 1.2.1.104). Catalysed by pyruvate dehydrogenase E1 component subunit alpha: pdhA; pyruvate dehydrogenase E1 component subunit beta: HYG82_12295; dihydrolipoyl dehydrogenase: HYG82_12285; pyruvate dehydrogenase E2 component (dihydrolipoyllysine-residue acetyltransferase): HYG82_12290. Alternatively: 2 Reduced ferredoxin + Acetyl-CoA + CO2 + 2 H+ <=> 2 Oxidized ferredoxin + Pyruvate + CoA (R01196, EC 1.2.7.1, 1.2.7.11). Catalysed by pyruvate ferredoxin oxidoreductase alpha subunit: HYG82_00540; pyruvate ferredoxin oxidoreductase beta subunit: HYG82_00545; 2-oxoglutarate/2-oxoacid ferredoxin oxidoreductase subunit alpha: HYG82_05540; 2-oxoglutarate/2-oxoacid ferredoxin oxidoreductase subunit beta: HYG82_05535.
(4) Enzyme N6-(dihydrolipoyl)lysine <=> Enzyme N6-(lipoyl)lysine. Enzyme N6-(dihydrolipoyl)lysine + NAD+ <=> Enzyme N6-(lipoyl)lysine + NADH + H+ (R07618, EC 1.8.1.4). Catalysed by dihydrolipoyl dehydrogenase: HYG82_12285.

Reaction sequence 3 (genes listed for only part of it):
(1) alpha-D-Glucose => alpha-D-Glucose 6-phosphate. ATP + alpha-D-Glucose <=> ADP + alpha-D-Glucose 6-phosphate (R01786, EC 2.7.1.2). Catalysed by glucokinase: HYG82_09200.
(2) alpha-D-Glucose 6-phosphate <=> D-Fructose 6-phosphate (R13199, EC 5.3.1.9). Catalysed by glucose-6-phosphate isomerase: HYG82_16080.
(3) D-Fructose 6-phosphate => D-Fructose 1,6-bisphosphate. Reaction R00756 or R05805. No gene is listed for this step.
(4) D-Fructose 1,6-bisphosphate <=> Glycerone phosphate + D-Glyceraldehyde 3-phosphate. Reaction R01068 (HYG82_00770, HYG82_17225), as in step 7 of reaction sequence 1.
(5) Glycerone phosphate <=> D-Glyceraldehyde 3-phosphate. Reaction R01015 (tpiA), as in step 6 of reaction sequence 1.
(6) D-Glyceraldehyde 3-phosphate <=> 3-Phospho-D-glyceroyl phosphate. Reaction R01061 (gap, HYG82_15175), as in step 5 of reaction sequence 1. Alternatively: Reaction R01063 (HYG82_15175), as in step 5 of reaction sequence 1.
(7) 3-Phospho-D-glyceroyl phosphate <=> 3-Phospho-D-glycerate. Reaction R01512 (pgk, HYG82_22435), as in step 4 of reaction sequence 1.
(8) 3-Phospho-D-glycerate <=> 2-Phospho-D-glycerate. Reaction R01518 (gpmI), as in step 3 of reaction sequence 1.
(9) 2-Phospho-D-glycerate <=> Phosphoenolpyruvate. Reaction R00658 (eno), as in step 2 of reaction sequence 1.
(10) Phosphoenolpyruvate => Pyruvate. ATP + Pyruvate <=> ADP + Phosphoenolpyruvate (R00200, EC 2.7.1.40). Catalysed by pyruvate kinase: pyk (HYG82_19530).

Further reactions:
beta-D-Glucose => beta-D-Glucose 6-phosphate. ATP + beta-D-Glucose <=> ADP + beta-D-Glucose 6-phosphate (R01600, EC 2.7.1.2). Catalysed by glucokinase: HYG82_09200.
alpha-D-Glucose 6-phosphate <=> beta-D-Glucose 6-phosphate (R02739, EC 5.3.1.9). Catalysed by glucose-6-phosphate isomerase: HYG82_16080.
alpha-D-Glucose 6-phosphate <=> beta-D-Fructose 6-phosphate (R02740, EC 5.3.1.9). Catalysed by glucose-6-phosphate isomerase: HYG82_16080.
D-Glyceraldehyde 3-phosphate => 3-Phospho-D-glycerate. D-Glyceraldehyde 3-phosphate + NADP+ + H2O <=> 3-Phospho-D-glycerate + NADPH + H+ (R01058, EC 1.2.1.90). Catalysed by glyceraldehyde-3-phosphate dehydrogenase [NAD(P)+]: HYG82_00810.
D-Glyceraldehyde 3-phosphate => 3-Phospho-D-glycerate. D-Glyceraldehyde 3-phosphate + NAD+ + H2O <=> 3-Phospho-D-glycerate + NADH + H+ (R10860, EC 1.2.1.90). Catalysed by glyceraldehyde-3-phosphate dehydrogenase [NAD(P)+]: HYG82_00810.
Pyruvate <=> Phosphoenolpyruvate. ATP + Pyruvate + H2O <=> AMP + Phosphoenolpyruvate + Orthophosphate (R00199, EC 2.7.9.2). Catalysed by pyruvate, water dikinase: ppsA (HYG82_16770).
Acetyl-CoA => Acetate. ATP + Acetate + CoA <=> ADP + Acetyl-CoA + Orthophosphate (R00229, EC 6.2.1.13). Catalysed by acetate---CoA ligase (ADP-forming): HYG82_00855.
Acetate => Acetyl-CoA. ATP + Acetate + CoA <=> AMP + Diphosphate + Acetyl-CoA (R00235, EC 6.2.1.1). Catalysed by acetyl-CoA synthetase: HYG82_10875, HYG82_15585, HYG82_16700, acs (HYG82_20535), acs (HYG82_20545).
Acetaldehyde <=> Acetate. Acetaldehyde + NAD+ + H2O <=> Acetate + NADH + H+ (R00710, EC 1.2.1.3). Catalysed by aldehyde dehydrogenase (NAD+): HYG82_00685, HYG82_03270, HYG82_06650, HYG82_15425, HYG82_21540.
Ethanol <=> Acetaldehyde. Ethanol + NAD+ <=> Acetaldehyde + NADH + H+ (R00754, EC 1.1.1.1). Catalysed by alcohol dehydrogenase, propanol-preferring: HYG82_04120, HYG82_12745.
D-Glucose 1-phosphate <=> alpha-D-Glucose 6-phosphate (R00959, EC 5.4.2.2). Catalysed by phosphomannomutase / phosphoglucomutase: glmM (HYG82_13800).
Ethanol <=> Acetaldehyde. Ethanol + 2 Ferricytochrome c <=> 2 Ferrocytochrome c + Acetaldehyde + 2 H+ (R05198, EC 1.1.2.8). Catalysed by alcohol dehydrogenase (cytochrome c): HYG82_03535.

Name of this pathway: Glycolysis / Gluconeogenesis - Natrinema halophilum
KEGG pathway haly00010
Class: Metabolism > Carbohydrate metabolism

Modules complete in this genome:
Glycolysis, core module involving three-carbon compounds (M00002)
Gluconeogenesis, oxaloacetate => fructose-6P (M00003)
Pyruvate oxidation, pyruvate => acetyl-CoA (M00307)
